# Biosynthesis of vancomycin group antibiotics - Roseomonas gilardii
KEGG pathway rgi01055
Organism: Roseomonas gilardii (Prokaryotes > Bacteria > Alphaproteobacteria > Roseomonas)
Genes are placed on KEGG's reference pathway by orthology. The organism may not use every step.
Class: Metabolism > Metabolism of terpenoids and polyketides

## Reactions
dTDP-glucose => dTDP-4-oxo-6-deoxy-D-glucose. dTDP-glucose <=> dTDP-4-oxo-6-deoxy-D-glucose + H2O (R06513, EC 4.2.1.46). Catalysed by dTDP-glucose 4,6-dehydratase: RGI145_18345, RGI145_22805.
(S)-4-Hydroxymandelate => 4-Hydroxyphenylglyoxylate. (S)-4-Hydroxymandelate + Oxygen <=> 4-Hydroxyphenylglyoxylate + Hydrogen peroxide (R06633, EC 1.1.3.46). Catalysed by 4-hydroxymandelate oxidase: RGI145_05600.
